L-threonine degradation via oxydo-reductase pathway in Sphingobacterium allocomposti

Class: Amino-acid degradation. Proteins placed by automatic annotation (unreviewed entries).

Sub-pathway: glycine from L-threonine
Step 2 of 2: glycine C-acetyltransferase (EC 2.3.1.29). Genes: kbl (BC792_11884, A0A5S5D6Z4)
  glycine + acetyl-CoA = (2S)-2-amino-3-oxobutanoate + CoA [RHEA:20736]
